Phosphatidylserine biosynthesis in Cairina moschata

Class: Phospholipid metabolism. Proteins placed by automatic annotation (unreviewed entries).

Member: L-serine-phosphatidylethanolamine phosphatidyltransferase (EC 2.7.8.29). Genes: ENSCMMG00000000134.1 (A0A8C3B6L8)
  a 1,2-diacyl-sn-glycero-3-phosphoethanolamine + L-serine = a 1,2-diacyl-sn-glycero-3-phospho-L-serine + ethanolamine [RHEA:27606]
  1-(1Z-octadecenyl)-2-(5Z,8Z,11Z,14Z- eicosatetraenoyl)-sn-glycero-3-phosphoethanolamine + L-serine = 1-(1Z-octadecenyl)-2-(5Z,8Z,11Z,14Z-eicosatetraenoyl)-sn-glycero-3-phospho-L-serine + ethanolamine [RHEA:41604]
  1-hexadecanoyl-2-(4Z,7Z,10Z,13Z,16Z,19Z-docosahexaenoyl)-sn-glycero-3-phosphoethanolamine + L-serine = 1-hexadecanoyl-2-(4Z,7Z,10Z,13Z,16Z,19Z-docosahexaenoyl)-sn-glycero-3-phosphoserine + ethanolamine [RHEA:41488]
  1-(1Z-octadecenyl)-2-(9Z-octadecenoyl)-sn-glycero-3-phosphoethanolamine + L-serine = 1-(1Z-octadecenyl)-2-(9Z-octadecenoyl)-sn-glycero-3-phospho-L-serine + ethanolamine [RHEA:41600]
  1-octadecanoyl-2-(4Z,7Z,10Z,13Z,16Z,19Z-docosahexaenoyl)-sn-glycero-3-phosphoethanolamine + L-serine = 1-octadecanoyl-2-(4Z,7Z,10Z,13Z,16Z,19Z-docosahexaenoyl)-sn-glycero-3-phosphoserine + ethanolamine [RHEA:41492]
  1-(1Z-octadecenyl)-2-(4Z,7Z,10Z,13Z,16Z,19Z-docosahexaenoyl)-sn-glycero-3-phosphoethanolamine + L-serine = 1-(1Z-octadecenyl)-2-(4Z,7Z,10Z,13Z,16Z,19Z-docosahexaenoyl)-sn-glycero-3-phospho-L-serine + ethanolamine [RHEA:41496]
  1-hexadecanoyl-2-(9Z-octadecenoyl)-sn-glycero-3-phosphoethanolamine + L-serine = 1-hexadecanoyl-2-(9Z-octadecenoyl)-sn-glycero-3-phospho-L-serine + ethanolamine [RHEA:41484]
  1-octadecanoyl-2-(9Z-octadecenoyl)-sn-glycero-3-phosphoethanolamine + L-serine = 1-octadecanoyl-2-(9Z-octadecenoyl)-sn-glycero-3-phospho-L-serine + ethanolamine [RHEA:40795]
  1-octadecanoyl-2-(5Z,8Z,11Z,14Z)-eicosatetraenoyl-sn-glycero-3-phosphoethanolamine + L-serine = 1-octadecanoyl-2-(5Z,8Z,11Z,14Z)-eicosatetraenoyl-sn-glycero-3-phosphoserine + ethanolamine [RHEA:41500]
Member: L-serine-phosphatidylethanolamine phosphatidyltransferase (EC 2.7.8.29). Genes: ENSCMMG00000000689.1 (A0A8C3GD41)
  a 1,2-diacyl-sn-glycero-3-phosphoethanolamine + L-serine = a 1,2-diacyl-sn-glycero-3-phospho-L-serine + ethanolamine [RHEA:27606]
  a 1,2-diacyl-sn-glycero-3-phosphocholine + L-serine = a 1,2-diacyl-sn-glycero-3-phospho-L-serine + choline [RHEA:45088]
